Glyma.06G068800 targets (part 3 of 3)
Glycine max, PlantRegMap

Method: promoter scan with the factor's binding motif, no further support

Genes with the motif in their promoter, continued:
Glyma.15G069300, Glyma.18G299200, Glyma.08G027200, Glyma.05G046600, Glyma.10G026000, Glyma.08G187000, Glyma.16G099600, Glyma.06G021000, Glyma.08G262900, Glyma.10G128700, Glyma.20G228700, Glyma.08G175300, Glyma.09G198300, Glyma.17G204500, Glyma.19G030000, Glyma.19G247700, Glyma.13G123600, Glyma.02G211900, Glyma.20G247000, Glyma.13G161100, Glyma.13G370000, Glyma.06G188500, Glyma.04G162300, Glyma.20G115600, Glyma.04G154100,
Glyma.02G296100, Glyma.19G113300, Glyma.03G091200, Glyma.19G225800, Glyma.08G024900, Glyma.15G020800, Glyma.13G371000, Glyma.09G151300, Glyma.13G254500, Glyma.05G134700, Glyma.09G260600, Glyma.01G051500, Glyma.03G025400, Glyma.04G163000, Glyma.05G007000, Glyma.05G226200, Glyma.10G274500, Glyma.01G017200, Glyma.18G029800, Glyma.15G111700, Glyma.02G118300, Glyma.04G071800, Glyma.16G213300, Glyma.03G157300, Glyma.10G284900,
Glyma.15G045600, Glyma.14G118300, Glyma.10G051600, Glyma.05G202400, Glyma.13G349400, Glyma.01G049900, Glyma.05G063500, Glyma.16G126800, Glyma.13G083800, Glyma.16G154400, Glyma.13G259400, Glyma.20G112600, Glyma.17G095200, Glyma.06G294000, Glyma.19G043900, Glyma.09G165600, Glyma.02G042000, Glyma.11G191300, Glyma.15G100700, Glyma.17G174400, Glyma.19G002000, Glyma.01G141000, Glyma.16G184000, Glyma.13G108800, Glyma.08G039300,
Glyma.09G215500, Glyma.13G159900, Glyma.12G190300, Glyma.U031700, Glyma.17G030800, Glyma.08G362500, Glyma.04G200600, Glyma.01G192400, Glyma.15G218000, Glyma.14G104500, Glyma.04G036000, Glyma.15G070000, Glyma.10G084600, Glyma.16G221100, Glyma.11G152600, Glyma.08G064000, Glyma.19G110800, Glyma.17G200500, Glyma.16G171500, Glyma.08G363300, Glyma.16G031700, Glyma.04G056500, Glyma.09G129500, Glyma.10G286300, Glyma.11G146700,
Glyma.11G237800, Glyma.12G119000, Glyma.13G158900, Glyma.15G027800, Glyma.06G065800, Glyma.15G238300, Glyma.17G232000, Glyma.19G237700, Glyma.13G124800, Glyma.18G221700, Glyma.13G159100, Glyma.14G121100, Glyma.04G201700, Glyma.19G248500, Glyma.09G244500, Glyma.18G157800, Glyma.18G254700, Glyma.17G057500, Glyma.12G037700, Glyma.05G043600, Glyma.17G055400, Glyma.09G153000, Glyma.02G312300, Glyma.06G066500, Glyma.12G078200,
Glyma.03G255000, Glyma.08G102000, Glyma.08G127900, Glyma.19G010200, Glyma.04G098200, Glyma.06G054900, Glyma.08G149800, Glyma.12G190000, Glyma.19G168000, Glyma.03G100100, Glyma.12G072000, Glyma.06G152100, Glyma.05G172700, Glyma.13G010500, Glyma.08G323500, Glyma.10G165600, Glyma.01G188300, Glyma.U041600, Glyma.02G077700, Glyma.04G081700, Glyma.05G038400, Glyma.11G230900, Glyma.19G169500, Glyma.20G224300, Glyma.02G263200,
Glyma.01G184600, Glyma.08G287800, Glyma.09G034500, Glyma.18G151800, Glyma.01G134400, Glyma.18G150300, Glyma.02G294300, Glyma.05G087000, Glyma.13G134600, Glyma.05G043300, Glyma.19G026500, Glyma.19G114400, Glyma.06G009200, Glyma.03G229000, Glyma.05G179200, Glyma.12G137700, Glyma.09G267800, Glyma.15G211600, Glyma.13G246700, Glyma.13G077900, Glyma.03G250000, Glyma.13G006800, Glyma.17G098200, Glyma.11G010800, Glyma.13G328200,
Glyma.09G095500, Glyma.16G171200, Glyma.03G201300, Glyma.09G182100, Glyma.14G183500, Glyma.18G180300, Glyma.14G144200, Glyma.03G069300, Glyma.06G231000, Glyma.10G226900, Glyma.13G186600, Glyma.07G123900, Glyma.13G171200, Glyma.09G228200, Glyma.15G038000, Glyma.05G045300, Glyma.10G172500, Glyma.10G230300, Glyma.08G183800, Glyma.13G253000, Glyma.12G139600, Glyma.08G199100, Glyma.03G071200, Glyma.07G046500, Glyma.12G002600,
Glyma.04G141100, Glyma.19G081400, Glyma.18G257800, Glyma.10G255100, Glyma.18G114700, Glyma.U014100, Glyma.12G058800, Glyma.14G133900, Glyma.11G162000, Glyma.14G060800, Glyma.19G262200, Glyma.11G053600, Glyma.09G232600, Glyma.02G015700, Glyma.20G152000, Glyma.11G090100, Glyma.09G186800, Glyma.18G014000, Glyma.08G259800, Glyma.03G054200, Glyma.10G142700, Glyma.02G286900, Glyma.19G079500, Glyma.U020900, Glyma.12G051900,
Glyma.18G180200, Glyma.08G060800, Glyma.03G103100, Glyma.01G168100, Glyma.08G107000, Glyma.13G030100, Glyma.11G156700, Glyma.03G111500, Glyma.17G157000, Glyma.03G184800, Glyma.10G021500, Glyma.10G067900, Glyma.03G123200, Glyma.10G020300, Glyma.02G025000, Glyma.02G142300, Glyma.04G161100, Glyma.07G181200, Glyma.07G154200, Glyma.13G234000, Glyma.04G125000, Glyma.06G088700, Glyma.08G269300, Glyma.14G060900, Glyma.07G131600,
Glyma.13G016700, Glyma.07G030000, Glyma.11G073300, Glyma.19G204700, Glyma.07G108200, Glyma.16G058700, Glyma.12G198100, Glyma.05G221200, Glyma.15G245600, Glyma.08G228800, Glyma.03G262800, Glyma.03G127900, Glyma.09G019700, Glyma.08G276400, Glyma.16G216700, Glyma.12G120200, Glyma.15G047500, Glyma.20G108100, Glyma.12G055500, Glyma.02G217400, Glyma.07G017200, Glyma.13G081400, Glyma.16G214900, Glyma.03G178000, Glyma.11G106300,
Glyma.10G262800, Glyma.07G160700, Glyma.17G246300, Glyma.02G171800, Glyma.02G221800, Glyma.17G226800, Glyma.11G010000, Glyma.14G047200, Glyma.05G166500, Glyma.03G043100, Glyma.13G367900, Glyma.03G230800, Glyma.06G188000, Glyma.07G102100, Glyma.06G300700, Glyma.13G139100, Glyma.15G016000, Glyma.03G204300, Glyma.11G043100, Glyma.06G128400, Glyma.19G048000, Glyma.09G038800, Glyma.18G019500, Glyma.17G251300, Glyma.07G226900,
Glyma.20G222400, Glyma.06G274500, Glyma.06G019500, Glyma.08G281900, Glyma.08G352400, Glyma.06G017400, Glyma.09G055700, Glyma.12G122100, Glyma.07G184100, Glyma.01G057100, Glyma.11G016600, Glyma.11G009900, Glyma.02G016800, Glyma.07G064700, Glyma.05G154000, Glyma.18G068900, Glyma.17G248100, Glyma.15G049500, Glyma.19G010300, Glyma.20G163900, Glyma.12G022100, Glyma.10G260700, Glyma.13G192700, Glyma.01G128500, Glyma.17G232100,
Glyma.08G352100, Glyma.09G172600, Glyma.12G198900, Glyma.18G244600, Glyma.11G207100, Glyma.03G054700, Glyma.02G202600, Glyma.11G155500, Glyma.10G218900, Glyma.15G203000, Glyma.01G099900, Glyma.07G125900, Glyma.15G159100, Glyma.19G244400, Glyma.11G250200, Glyma.04G175800, Glyma.13G155800, Glyma.20G073300, Glyma.06G214300, Glyma.01G221000, Glyma.13G125400, Glyma.19G128600, Glyma.05G215700, Glyma.06G005500, Glyma.04G076600,
Glyma.03G126600, Glyma.03G262700, Glyma.03G214000, Glyma.19G018800, Glyma.07G155200, Glyma.12G088100, Glyma.10G283700, Glyma.09G051000, Glyma.11G106600, Glyma.08G149700, Glyma.13G012800, Glyma.18G070000, Glyma.20G094500, Glyma.17G049000, Glyma.06G106000, Glyma.16G094600, Glyma.09G253400, Glyma.04G218100, Glyma.20G169200, Glyma.12G082100, Glyma.02G229900, Glyma.10G205200, Glyma.13G060300, Glyma.17G199700, Glyma.11G251700,
Glyma.05G102000, Glyma.09G139900, Glyma.12G189100, Glyma.01G198100, Glyma.09G256400, Glyma.06G161500, Glyma.12G073700, Glyma.20G103800, Glyma.14G156600, Glyma.12G129700, Glyma.19G244000, Glyma.05G171200, Glyma.08G078500, Glyma.04G028100, Glyma.20G230300, Glyma.10G250000, Glyma.04G078700, Glyma.01G150400, Glyma.05G017700, Glyma.06G181100, Glyma.05G134400, Glyma.18G013700, Glyma.15G044000, Glyma.07G225700, Glyma.09G112700,
Glyma.18G217500, Glyma.10G278700, Glyma.08G056900, Glyma.04G131000, Glyma.19G019400, Glyma.12G084700, Glyma.06G114500, Glyma.09G285600, Glyma.14G023100, Glyma.06G219800, Glyma.04G218000, Glyma.16G166300, Glyma.14G153800, Glyma.11G075500, Glyma.11G044300, Glyma.04G051100, Glyma.11G115700, Glyma.10G120100, Glyma.18G263900, Glyma.19G090900, Glyma.14G156100, Glyma.03G035200, Glyma.20G126900, Glyma.16G174500, Glyma.02G184700,
Glyma.10G274800, Glyma.07G174700, Glyma.09G029200, Glyma.14G139800, Glyma.03G126000, Glyma.20G116200, Glyma.11G193500, Glyma.18G112000, Glyma.19G213800, Glyma.15G233300, Glyma.04G225600, Glyma.07G203800, Glyma.06G281000, Glyma.07G043800, Glyma.02G115000, Glyma.06G116600, Glyma.11G175300, Glyma.18G070700, Glyma.07G210800, Glyma.19G078400, Glyma.09G001300, Glyma.18G191000, Glyma.01G000800, Glyma.16G002200, Glyma.20G005700,
Glyma.02G226300, Glyma.04G190700, Glyma.16G091700, Glyma.16G040500, Glyma.20G067700, Glyma.03G182900, Glyma.17G122900, Glyma.18G003600, Glyma.20G045000, Glyma.11G199900, Glyma.05G168400, Glyma.16G007400, Glyma.20G223400, Glyma.02G310500, Glyma.16G149900, Glyma.14G109900, Glyma.16G071800, Glyma.04G026400, Glyma.17G202000, Glyma.19G188600, Glyma.03G213700, Glyma.02G127200, Glyma.05G243100, Glyma.10G148800, Glyma.12G039400,
Glyma.06G037500, Glyma.19G166900, Glyma.18G233900, Glyma.03G095500, Glyma.03G034800, Glyma.05G041000, Glyma.18G118000, Glyma.03G057800, Glyma.06G229000, Glyma.09G105800, Glyma.09G017900, Glyma.08G102800, Glyma.10G202900, Glyma.08G168000, Glyma.02G201900, Glyma.12G138300, Glyma.05G206000, Glyma.16G018600, Glyma.05G228700, Glyma.08G044300, Glyma.02G112300, Glyma.03G131800, Glyma.18G052700, Glyma.05G217500, Glyma.01G008500,
Glyma.04G135700, Glyma.02G206400, Glyma.09G110600, Glyma.17G135700, Glyma.09G186700, Glyma.09G196800, Glyma.08G041600, Glyma.11G083900, Glyma.07G187500, Glyma.01G031400, Glyma.11G192500, Glyma.18G146200, Glyma.14G097000, Glyma.19G190200, Glyma.04G156300, Glyma.03G262200, Glyma.04G068300, Glyma.19G149500, Glyma.03G127800, Glyma.07G164900, Glyma.18G001600, Glyma.09G005600, Glyma.03G209900, Glyma.13G083100, Glyma.06G294100,
Glyma.08G186200, Glyma.09G009500, Glyma.15G043600, Glyma.09G000200, Glyma.19G065800, Glyma.06G014100, Glyma.04G053500, Glyma.11G231100, Glyma.01G191500, Glyma.06G273900, Glyma.16G104400, Glyma.05G064200, Glyma.20G000900, Glyma.18G099100, Glyma.04G207500, Glyma.17G103600, Glyma.06G179900, Glyma.18G278800, Glyma.18G039800, Glyma.18G038000, Glyma.11G146900, Glyma.19G126800, Glyma.13G264100, Glyma.18G233000, Glyma.10G037300,
Glyma.18G042100, Glyma.15G032600, Glyma.07G214900, Glyma.17G154400, Glyma.03G045800, Glyma.20G219300, Glyma.10G096500, Glyma.19G102100, Glyma.08G048700, Glyma.07G051500, Glyma.09G116200, Glyma.09G278900, Glyma.02G190500, Glyma.07G124600, Glyma.02G287500, Glyma.15G249500, Glyma.05G051800, Glyma.09G246700, Glyma.10G087200, Glyma.16G181800, Glyma.12G054600, Glyma.18G148400, Glyma.07G113600, Glyma.03G119500, Glyma.10G269900,
Glyma.13G371700, Glyma.18G081300, Glyma.U008400, Glyma.06G139700, Glyma.04G131600, Glyma.20G058700, Glyma.19G034800, Glyma.08G328900, Glyma.02G277200, Glyma.09G003000, Glyma.18G058300, Glyma.08G181500, Glyma.18G258100, Glyma.10G295400, Glyma.08G025500, Glyma.05G023500, Glyma.08G180700, Glyma.13G350600, Glyma.08G081100, Glyma.20G021500, Glyma.18G119700, Glyma.15G127500, Glyma.18G293600, Glyma.10G280800, Glyma.13G103200,
Glyma.08G018100, Glyma.06G279300, Glyma.09G053800, Glyma.19G102600, Glyma.02G228900, Glyma.17G021200, Glyma.08G233700, Glyma.09G056800, Glyma.14G184700, Glyma.16G125600, Glyma.10G075700, Glyma.20G196400, Glyma.09G139800, Glyma.13G084900, Glyma.20G084200, Glyma.13G207600, Glyma.07G053000, Glyma.11G076500, Glyma.18G150200, Glyma.03G041700, Glyma.08G343800, Glyma.10G297600, Glyma.13G144500, Glyma.11G162700, Glyma.08G171400,
Glyma.17G002100, Glyma.08G019300, Glyma.13G226300, Glyma.04G221900, Glyma.08G205800, Glyma.01G065800, Glyma.06G262500, Glyma.18G007900, Glyma.17G184500, Glyma.11G098700, Glyma.17G234300, Glyma.01G065500, Glyma.10G273500, Glyma.10G089300, Glyma.01G012900, Glyma.05G112500, Glyma.04G059400, Glyma.04G190400, Glyma.13G039700, Glyma.02G260300, Glyma.18G004100, Glyma.18G076100, Glyma.17G028200, Glyma.09G157400, Glyma.18G017200,
Glyma.18G190200, Glyma.11G253500, Glyma.11G029500, Glyma.12G086200, Glyma.12G063600, Glyma.05G051300, Glyma.19G245800, Glyma.09G129100, Glyma.15G039000, Glyma.12G091900, Glyma.07G022200, Glyma.18G262800, Glyma.10G140900, Glyma.18G291400, Glyma.13G140700, Glyma.10G032600, Glyma.10G268600, Glyma.12G133100, Glyma.17G065300, Glyma.01G014500, Glyma.01G064200, Glyma.05G046800, Glyma.14G029400, Glyma.20G112400, Glyma.08G344000,
Glyma.13G178600, Glyma.08G138400, Glyma.20G007500, Glyma.03G220300, Glyma.13G310500, Glyma.08G359700, Glyma.17G200900, Glyma.05G190100, Glyma.16G077900, Glyma.04G183600, Glyma.11G131500, Glyma.15G062900, Glyma.02G266500, Glyma.13G040600, Glyma.03G014700, Glyma.03G116400, Glyma.16G177000, Glyma.01G238100, Glyma.09G270000, Glyma.13G111500, Glyma.16G141500, Glyma.04G168300, Glyma.19G242700, Glyma.20G176300, Glyma.09G030400,
Glyma.04G131900, Glyma.08G204400, Glyma.11G234900, Glyma.06G212600, Glyma.13G038800, Glyma.01G020900, Glyma.12G025500, Glyma.01G053700, Glyma.08G333000, Glyma.20G147300, Glyma.07G254900, Glyma.03G209600, Glyma.01G027300, Glyma.18G003100, Glyma.20G032300, Glyma.08G124500, Glyma.20G165300, Glyma.10G201500, Glyma.08G323800, Glyma.10G120000, Glyma.16G132100, Glyma.06G157800, Glyma.03G189100, Glyma.12G120100, Glyma.13G147000,
Glyma.12G044900, Glyma.11G132100, Glyma.14G107200, Glyma.19G150300, Glyma.08G246500, Glyma.01G074100, Glyma.06G128200, Glyma.06G284000, Glyma.06G258600, Glyma.19G253500, Glyma.09G067600, Glyma.10G007200, Glyma.07G260200, Glyma.20G034900, Glyma.07G158900, Glyma.11G097400, Glyma.02G007200, Glyma.11G046900, Glyma.02G026200, Glyma.02G041100, Glyma.12G118100, Glyma.08G292100, Glyma.15G252900, Glyma.13G239800, Glyma.03G203600,
Glyma.02G118700, Glyma.18G070100, Glyma.17G090600, Glyma.09G167100, Glyma.19G177800, Glyma.05G036400, Glyma.03G165400, Glyma.06G170600, Glyma.08G267700, Glyma.04G076100, Glyma.05G065000, Glyma.03G200400, Glyma.07G236400, Glyma.15G005100, Glyma.20G242200, Glyma.19G050500, Glyma.09G114800, Glyma.05G190400, Glyma.14G096700, Glyma.08G211700, Glyma.19G095900, Glyma.09G012600, Glyma.12G160100, Glyma.18G061900, Glyma.19G180700,
Glyma.15G199500, Glyma.U041100, Glyma.08G356800, Glyma.16G160900, Glyma.13G221200, Glyma.08G330900, Glyma.18G240900, Glyma.12G085400, Glyma.14G223400, Glyma.10G271800, Glyma.13G134400, Glyma.08G115800, Glyma.13G021700, Glyma.02G064500, Glyma.U001100, Glyma.10G298500, Glyma.19G030400, Glyma.13G043100, Glyma.06G124300, Glyma.18G125100, Glyma.20G021600, Glyma.10G017000, Glyma.15G007700, Glyma.08G211300, Glyma.18G266300,
Glyma.18G299700, Glyma.06G248000, Glyma.14G033600, Glyma.06G158500, Glyma.20G109900, Glyma.05G016200, Glyma.08G241300, Glyma.15G078800, Glyma.10G163400, Glyma.13G192600, Glyma.17G054900, Glyma.17G169400, Glyma.13G024600, Glyma.04G001200, Glyma.05G205500, Glyma.09G209800, Glyma.20G234100, Glyma.02G255500, Glyma.17G213500, Glyma.06G036800, Glyma.06G104700, Glyma.15G222000, Glyma.17G086200, Glyma.01G027700, Glyma.17G181100,
Glyma.03G034500, Glyma.13G220800, Glyma.07G206900, Glyma.16G174400, Glyma.05G068900, Glyma.04G153400, Glyma.06G157400, Glyma.06G290500, Glyma.14G094200, Glyma.16G056100, Glyma.11G060900, Glyma.17G199800, Glyma.15G090000, Glyma.06G170200, Glyma.13G014700, Glyma.05G059100, Glyma.19G232500, Glyma.U019500, Glyma.01G184900, Glyma.02G062700, Glyma.08G020000, Glyma.06G018800, Glyma.09G104100, Glyma.16G197500, Glyma.17G141500,
Glyma.18G130400, Glyma.19G138400, Glyma.12G178400, Glyma.09G014200, Glyma.16G074500, Glyma.06G122100, Glyma.05G099700, Glyma.16G086900, Glyma.20G166100, Glyma.03G027500, Glyma.08G360400, Glyma.09G248200, Glyma.12G143800, Glyma.11G157900, Glyma.07G064800, Glyma.12G150500, Glyma.09G200700, Glyma.U005800, Glyma.05G226400, Glyma.07G070600, Glyma.17G178100, Glyma.01G235600, Glyma.10G170800, Glyma.01G013100, Glyma.15G179300,
Glyma.09G117800, Glyma.14G190400, Glyma.05G119100, Glyma.19G126200, Glyma.10G132400, Glyma.14G048000, Glyma.15G166900, Glyma.02G041200, Glyma.12G003500, Glyma.14G035000, Glyma.08G161800, Glyma.06G304500, Glyma.10G277300, Glyma.15G247100, Glyma.02G214000, Glyma.04G203300, Glyma.12G214400, Glyma.19G039000, Glyma.04G029200, Glyma.13G108000, Glyma.16G023700, Glyma.14G009700, Glyma.13G372800, Glyma.08G283200, Glyma.16G110500,
Glyma.11G154000, Glyma.15G101000, Glyma.06G009700, Glyma.14G079700, Glyma.12G204600, Glyma.10G022600, Glyma.12G220800, Glyma.13G103600, Glyma.11G131100, Glyma.15G173200, Glyma.15G068000, Glyma.06G091000, Glyma.19G056100, Glyma.20G096800, Glyma.13G215300, Glyma.08G089400, Glyma.19G261300, Glyma.19G091600, Glyma.14G084900, Glyma.18G229300, Glyma.05G132900, Glyma.17G048100, Glyma.09G084700, Glyma.08G112500, Glyma.20G160500,
Glyma.05G168500, Glyma.20G241400, Glyma.03G151200, Glyma.04G216700, Glyma.04G215200, Glyma.15G219800, Glyma.20G217200, Glyma.05G071100, Glyma.11G111300, Glyma.18G064200, Glyma.10G068200, Glyma.06G230600, Glyma.19G116600, Glyma.08G178300, Glyma.17G215500, Glyma.11G000300, Glyma.03G049400, Glyma.15G138600, Glyma.16G068400, Glyma.04G167900, Glyma.06G269600, Glyma.02G143100, Glyma.19G167500, Glyma.07G213600, Glyma.13G277700,
Glyma.11G143800, Glyma.12G079600, Glyma.08G261100, Glyma.05G203400, Glyma.07G176900, Glyma.11G118900, Glyma.03G133900, Glyma.10G020200, Glyma.13G282800, Glyma.10G024800, Glyma.17G072800, Glyma.16G125300, Glyma.02G018900, Glyma.08G194200, Glyma.03G214500, Glyma.01G218200, Glyma.08G317500, Glyma.18G057200, Glyma.19G071900, Glyma.18G035100, Glyma.03G146800, Glyma.17G215100, Glyma.08G342700, Glyma.20G129500, Glyma.05G153100,
Glyma.11G110200, Glyma.20G141500, Glyma.02G262100, Glyma.U013400, Glyma.05G196000, Glyma.06G322900, Glyma.15G185800, Glyma.19G249000, Glyma.20G044600, Glyma.12G048800, Glyma.11G242700, Glyma.09G059000, Glyma.18G098600, Glyma.06G318700, Glyma.20G154500, Glyma.10G057700, Glyma.07G240200, Glyma.08G163200, Glyma.02G275400, Glyma.20G088700, Glyma.18G143600, Glyma.06G171500, Glyma.04G027700, Glyma.05G009300, Glyma.15G234400,
Glyma.04G230400, Glyma.15G056900, Glyma.18G020400, Glyma.19G162000, Glyma.10G234700, Glyma.11G180400, Glyma.01G241500, Glyma.13G076300, Glyma.20G222500, Glyma.04G069100, Glyma.06G263000, Glyma.13G317900, Glyma.14G091100, Glyma.04G207200, Glyma.14G159400, Glyma.12G241700, Glyma.06G036300, Glyma.20G229300, Glyma.14G006600, Glyma.08G274500, Glyma.07G036800, Glyma.19G097200, Glyma.17G004600, Glyma.08G030600, Glyma.05G211800,
Glyma.17G194100, Glyma.19G160600, Glyma.19G127100, Glyma.08G171200, Glyma.14G188000, Glyma.12G130400, Glyma.13G013600, Glyma.11G156200, Glyma.02G025600, Glyma.13G016400, Glyma.11G010900, Glyma.13G266100, Glyma.10G246400, Glyma.05G001000, Glyma.01G161200, Glyma.06G003400, Glyma.17G155400, Glyma.20G031900, Glyma.15G212600, Glyma.17G023900, Glyma.03G132500, Glyma.13G013900, Glyma.09G096400, Glyma.06G228700, Glyma.08G281000,
Glyma.16G067300, Glyma.12G061900, Glyma.13G003700, Glyma.10G111000, Glyma.08G060900, Glyma.13G212400, Glyma.06G250700, Glyma.09G104700, Glyma.16G195700, Glyma.17G083400, Glyma.09G098000, Glyma.04G083100, Glyma.16G215700, Glyma.08G225800, Glyma.06G158700, Glyma.01G153800, Glyma.13G011800, Glyma.08G013600, Glyma.17G156400, Glyma.19G225400, Glyma.10G156100, Glyma.13G209300, Glyma.18G223900, Glyma.07G039500, Glyma.09G066400,
Glyma.04G146000, Glyma.02G134400, Glyma.09G263600, Glyma.19G240300, Glyma.03G095300, Glyma.03G253500, Glyma.12G165300, Glyma.10G032500, Glyma.15G105200, Glyma.14G190500, Glyma.19G228800, Glyma.06G137800, Glyma.12G086800, Glyma.07G058500, Glyma.08G123100, Glyma.17G168300, Glyma.03G260700, Glyma.07G024700, Glyma.13G006300, Glyma.07G247900, Glyma.10G064000, Glyma.20G237700, Glyma.04G065800, Glyma.13G333900, Glyma.07G007700,
Glyma.20G048500, Glyma.09G149800, Glyma.14G034200, Glyma.03G055200, Glyma.13G201700, Glyma.06G314200, Glyma.17G194700, Glyma.05G190700, Glyma.15G223600, Glyma.05G030200, Glyma.06G289900, Glyma.11G144800, Glyma.05G157500, Glyma.03G208600, Glyma.20G122400, Glyma.10G294300, Glyma.07G130800, Glyma.04G178300, Glyma.05G195000, Glyma.01G004800, Glyma.15G190300, Glyma.15G183000, Glyma.04G081000, Glyma.19G175700, Glyma.08G244900,
Glyma.08G170900, Glyma.10G138500, Glyma.09G029500, Glyma.12G124600, Glyma.04G093900, Glyma.10G213300, Glyma.13G321600, Glyma.06G155000, Glyma.13G071400, Glyma.02G015200, Glyma.02G049300, Glyma.16G199000, Glyma.13G337700, Glyma.15G122800, Glyma.14G138100, Glyma.15G070600, Glyma.20G187800, Glyma.15G206100, Glyma.04G055000, Glyma.01G016300, Glyma.15G083800, Glyma.17G091200, Glyma.16G067700, Glyma.04G004000, Glyma.09G072400,
Glyma.08G116100, Glyma.11G020400, Glyma.14G026400, Glyma.15G015600, Glyma.17G188700, Glyma.12G062700, Glyma.16G046300, Glyma.10G038900, Glyma.10G218300, Glyma.13G295400, Glyma.03G010200, Glyma.17G151000, Glyma.02G177400, Glyma.07G270900, Glyma.04G207100, Glyma.06G001900, Glyma.13G032800, Glyma.04G035400, Glyma.17G075800, Glyma.05G031300, Glyma.09G117600, Glyma.05G203700, Glyma.17G165200, Glyma.03G001100, Glyma.04G043000,
Glyma.08G359800, Glyma.07G157900, Glyma.20G071200, Glyma.10G092000, Glyma.16G195000, Glyma.09G074700, Glyma.18G288400, Glyma.15G271500, Glyma.19G187500, Glyma.15G273200, Glyma.08G174400, Glyma.15G175700, Glyma.04G112800, Glyma.19G211800, Glyma.01G216800, Glyma.19G122000, Glyma.19G031800, Glyma.09G104200, Glyma.19G164200, Glyma.08G292200, Glyma.01G211800, Glyma.19G026300, Glyma.07G168300, Glyma.08G031400, Glyma.15G161500,
Glyma.13G015000, Glyma.13G355100, Glyma.04G131700, Glyma.02G285000, Glyma.U012400, Glyma.08G297600, Glyma.18G265200, Glyma.13G187500, Glyma.20G107000, Glyma.02G126000, Glyma.03G194200, Glyma.15G265800, Glyma.07G228500, Glyma.09G018500, Glyma.11G190500, Glyma.07G198500, Glyma.20G180200, Glyma.12G168200, Glyma.07G247200, Glyma.20G061500, Glyma.05G170700, Glyma.03G176500, Glyma.18G133800, Glyma.U004300, Glyma.01G233300,
Glyma.08G174500, Glyma.15G152200, Glyma.20G096200, Glyma.02G162300, Glyma.15G082500, Glyma.05G113100, Glyma.07G031500, Glyma.16G189600, Glyma.14G013000, Glyma.19G018200, Glyma.15G251900, Glyma.03G148900, Glyma.14G176600, Glyma.06G198300, Glyma.16G121800, Glyma.05G234900, Glyma.08G015600, Glyma.15G120700, Glyma.07G070900, Glyma.01G153300, Glyma.20G035900, Glyma.12G149100, Glyma.11G165800, Glyma.20G019400, Glyma.06G027900,
Glyma.11G016500, Glyma.07G166600, Glyma.13G146500, Glyma.11G102900, Glyma.09G155400, Glyma.03G018200, Glyma.06G304800, Glyma.08G147200, Glyma.09G083700, Glyma.11G127300, Glyma.18G016700, Glyma.03G116500, Glyma.14G170700, Glyma.13G014200, Glyma.U000400, Glyma.02G100800, Glyma.08G068500, Glyma.07G183400, Glyma.12G097600, Glyma.17G022600, Glyma.09G137200, Glyma.02G181400, Glyma.13G290900, Glyma.15G179700, Glyma.02G227600,
Glyma.12G193600, Glyma.03G196300, Glyma.06G174800, Glyma.15G041500, Glyma.06G320100, Glyma.18G067500, Glyma.19G195500, Glyma.19G200000, Glyma.19G171800, Glyma.17G238100, Glyma.11G068600, Glyma.10G146000, Glyma.16G052500, Glyma.10G090200, Glyma.10G296100, Glyma.03G002000, Glyma.12G025400, Glyma.18G175200, Glyma.08G219700, Glyma.19G263600, Glyma.07G077400, Glyma.06G027400, Glyma.15G237600, Glyma.11G220400, Glyma.19G084600,
Glyma.18G183600, Glyma.13G256200, Glyma.18G128100, Glyma.15G052600, Glyma.13G338700, Glyma.15G018900, Glyma.13G152000, Glyma.15G117400, Glyma.07G131200, Glyma.06G161900, Glyma.03G147600, Glyma.03G046000, Glyma.02G251700, Glyma.16G069400, Glyma.02G044100, Glyma.04G116700, Glyma.20G085300, Glyma.20G055800, Glyma.09G196500, Glyma.20G002200, Glyma.11G042700, Glyma.12G183400, Glyma.13G093900, Glyma.05G053400, Glyma.12G026000,
Glyma.06G148500, Glyma.10G054100, Glyma.17G257000, Glyma.11G127400, Glyma.08G146200, Glyma.01G115800, Glyma.10G137400, Glyma.08G107600, Glyma.13G134800, Glyma.17G230700, Glyma.13G086200, Glyma.14G219400, Glyma.08G321800, Glyma.20G082400, Glyma.18G251900, Glyma.19G027700, Glyma.08G143700, Glyma.06G185100, Glyma.08G301000, Glyma.19G215100, Glyma.10G271200, Glyma.10G265300, Glyma.12G056800, Glyma.04G039100, Glyma.06G052900,
Glyma.11G037500, Glyma.20G016500, Glyma.06G066700, Glyma.03G124400, Glyma.19G059600, Glyma.19G111700, Glyma.07G057900, Glyma.18G235300, Glyma.06G057500, Glyma.10G145300, Glyma.03G062300, Glyma.20G123200, Glyma.07G094500, Glyma.09G242100, Glyma.18G242400, Glyma.07G268100, Glyma.13G176900, Glyma.10G180200, Glyma.03G206000, Glyma.10G298000, Glyma.20G136200, Glyma.08G111100, Glyma.09G200400, Glyma.13G343500, Glyma.08G288500,
Glyma.18G005800, Glyma.06G124400, Glyma.16G133600, Glyma.18G113900, Glyma.04G182000, Glyma.08G360700, Glyma.04G038700, Glyma.07G099100, Glyma.01G118600, Glyma.03G229300, Glyma.06G100900, Glyma.04G191200, Glyma.05G122300, Glyma.14G152300, Glyma.09G229900, Glyma.18G127100, Glyma.08G039400, Glyma.19G172300, Glyma.09G166000, Glyma.14G027200, Glyma.09G033800, Glyma.16G002800, Glyma.01G098500, Glyma.10G252800, Glyma.09G152900,
Glyma.06G160800, Glyma.08G199200, Glyma.19G110900, Glyma.01G008000, Glyma.12G148100, Glyma.07G069900, Glyma.06G081400
